Transferases: transferring phosphorus-containing groups (EC 2.7) in the metabolic network rhea_ASPNC of Aspergillus niger (strain ATCC MYA-4892 / CBS 513.88 / FGSC A1513)

- [RNA-polymerase]-subunit kinase: [DNA-directed RNA polymerase] + ATP <=> phospho-[DNA-directed RNA polymerase] + ADP [generic compartment 1]. Genes: An09g04660. EC 2.7.11.23
- O-phospho-L-seryl-[protein] + ADP <=> L-seryl-[protein] + ATP [generic compartment 1]. Genes: An04g03950 or An08g05850 or An07g03980 or An04g01130 or An09g04660. EC 2.7.11.1, 2.7.11.24, 2.7.11.22
- molybdopterin-synthase adenylyltransferase: [molybdopterin-synthase sulfur-carrier protein]-C-terminal Gly-Gly-AMP + diphosphate <=> [molybdopterin-synthase sulfur-carrier protein]-C-terminal Gly-Gly + ATP [generic compartment 1]. Genes: An14g04300. EC 2.7.7.80
- L-threonyl-[protein] + ATP <=> O-phospho-L-threonyl-[protein] + ADP [generic compartment 1]. Genes: An04g03950 or An08g05850 or An07g03980 or An04g01130 or An09g04660. EC 2.7.11.1, 2.7.11.24, 2.7.11.22
- xylulokinase: ADP + D-xylulose 5-phosphate + H(+) <=> ATP + D-xylulose [generic compartment 1]. Genes: An07g03140. EC 2.7.1.17
- riboflavin kinase: ADP + FMN + H(+) <=> ATP + riboflavin [generic compartment 1]. Genes: An02g14530. EC 2.7.1.26
- adenylate kinase: 2 ADP <=> AMP + ATP [generic compartment 1]. Genes: An07g10100. EC 2.7.4.3
